# beta-Lactam resistance - Treponema pedis
KEGG pathway tped01501
Organism: Treponema pedis (Prokaryotes > Bacteria > Spirochaetota > Treponema)
Genes are placed on KEGG's reference pathway by orthology. The organism may not use every step.
Class: Human Diseases > Drug resistance: antimicrobial

The beta-lactam antibiotics are the most widely used group of antibiotics, which exert their effect by interfering with the structural crosslinking of peptidoglycans in bacterial cell walls. Over the past decades, a rapid increase in the number of beta-lactam-resistant clinical isolates is observed. Bacterial resistance to beta-lactam antibiotics can be achieved by any of the following strategies: producing inactivating enzymes called beta-lactamases, altering the beta-lactam targets of penicillin-binding proteins (PBPs), reducing transport of beta-lactams into the periplasmic space via changes in porins, and using the mechanisms for exclusion of beta-lactams by way of efflux pumps. Resistance may result from intrinsic properties of organisms, through gene mutations, and through plasmid- and transposon-specified genes.

## Interactions and regulation (reference wiring, genes placed by orthology)
beta-Lactam antibiotics inhibits TPE_2231 [mrcA], TPE_1788 [mrdA], TPE_0168 [ftsI] and TPE_0413 [acrA].
beta-Lactam antibiotics indirectly activates ykfD group (ykfD, TPE_2092 [oppA], TPE_0986 [oppA], TPE_2091 [oppB], TPE_0840 [oppB], TPE_2090 [oppC], TPE_0839 [oppC], TPE_2089 [oppD], TPE_0838 [oppD], TPE_0837 [oppF]).
ykfD group indirectly activates TPE_2101 [nagZ]/TPE_0736 [nagZ].

## Genes
TPE_2101: glycosyl hydrolase [K01207; EC 3.2.1.52]
TPE_0736: glycosyl hydrolase [K01207; EC 3.2.1.52]
TPE_2092: oligopeptide ABC transporter substrate-bindingprotein [K15580]
TPE_0986: solute-binding family 5 protein [K15580]
TPE_2091: oligopeptide ABC transporter permease [K15581]
TPE_0840: oligopeptide/dipeptide ABC transporter permease [K15581]
TPE_2090: peptide ABC transporter permease [K15582]
TPE_0839: oligopeptide/dipeptide ABC transporter permease [K15582]
TPE_2089: peptide ABC transporter ATPase [K15583]
TPE_0838: oligopeptide/dipeptide ABC transporter ATP-binding protein [K15583]
ykfD (TPE_2088): oligopeptide ABC transporter ATPase [K10823]
TPE_0837: oligopeptide/dipeptide ABC transporter ATP-binding protein [K10823]
TPE_0413: RND family efflux transporter MFP subunit [K03585]
TPE_2231: penicillin-binding protein [K05366; EC 2.4.99.28, 3.4.16.4]
TPE_1788: penicillin-binding protein [K05515; EC 3.4.16.4]
TPE_0168: penicillin-binding protein [K03587; EC 3.4.16.4]
